Lipoic acid metabolism - Desulfovibrio legallii GTC18478
KEGG pathway dlg00785
Organism: Desulfovibrio legallii GTC18478
Derived from the reference map by orthology, which does not show that the pathway is active here.
Only part of this genome's gene assignments is listed here.
Class: Metabolism > Metabolism of cofactors and vitamins

Reactions
[Protein]-S8-aminomethyldihydrolipoyllysine + Tetrahydrofolate <=> Dihydrolipoylprotein + 5,10-Methylenetetrahydrofolate + Ammonia (R04125, EC 2.1.2.10). Catalysed by glycine cleavage system T protein (aminomethyltransferase): gcvT (GTC18478_13850).
